# Cell cycle organisation > organelle division > plastid division > peptidoglycan system > GlcNAc:UDP-N-acetylmuramic acid pentapeptide-PP-undecaprenol formation > enzyme MurG

Organism: Marchantia polymorpha
Source: MapMan bin assignment (PLAZA 5.0)

Genes assigned to this bin (2):
- Mapoly0014s0012
- Mapoly0014s0018

Identifier: 13.6.1.8.3.2
Parent bin: Cell cycle organisation > organelle division > plastid division > peptidoglycan system > GlcNAc:UDP-N-acetylmuramic acid pentapeptide-PP-undecaprenol formation
